# Coenzyme metabolism > chlorophyll metabolism > chlorophyll biosynthesis > magnesium-chelatase complex > component CHLD

Organism: Oryza brachyantha
Source: MapMan bin assignment (PLAZA 5.0)

Genes assigned to this bin (1):
- OB03G45410

Identifier: 7.13.1.1.1
Parent bin: Coenzyme metabolism > chlorophyll metabolism > chlorophyll biosynthesis > magnesium-chelatase complex
